# Cell cycle organisation > DNA replication > elongation > DNA-tracking platform > PCNA sliding clamp loader complex > component RFC5

Organism: Selaginella moellendorffii
Source: MapMan bin assignment (PLAZA 5.0)

Genes assigned to this bin (1):
- SMO329G0082

Identifier: 13.2.3.4.2.5
Parent bin: Cell cycle organisation > DNA replication > elongation > DNA-tracking platform > PCNA sliding clamp loader complex
